LCP1: predicted functional interactions
Reactome functional interaction network. Organism: Homo sapiens.

- LCP1 has a predicted functional interaction (classifier score) with EZR (0.89), MSN (0.89), NCKAP1L (0.89), PLEK (0.89).